Organism: Rhizobium album. Proteins placed by automatic annotation (unreviewed entries).

Sub-pathway: malonyl-CoA from acetyl-CoA
Step 1 of 1: biotin carboxylase (EC 6.3.4.14). Genes: accC (DEM27_28860, A0A2U2DHN8), accC (DEM27_10810, A0A2U2DRI7)
  N(6)-biotinyl-L-lysyl-[protein] + hydrogencarbonate + ATP = N(6)-carboxybiotinyl-L-lysyl-[protein] + ADP + phosphate + H(+) [RHEA:13501]
Step 1 of 1: acetyl-CoA carboxytransferase (EC 2.1.3.15). Genes: accA (DEM27_16495, A0A2U2DP15)
  N(6)-carboxybiotinyl-L-lysyl-[protein] + acetyl-CoA = N(6)-biotinyl-L-lysyl-[protein] + malonyl-CoA [RHEA:54728]

Pathway: malonyl-CoA biosynthesis (lipid metabolism) in Rhizobium album.
